Organism: Erigeron canadensis
Source: MapMan bin assignment (PLAZA 5.0)

Genes assigned to this bin (2):
- ECA233G2375
- ECA238G4744

MapMan bin: Protein biosynthesis > mRNA quality control > NMD Nonsense-Mediated Decay > eRF1-eRF3 aberrant mRNA detection complex > GTPase component eRF3
Identifier: 17.3.2.1.2
Parent bin: Protein biosynthesis > mRNA quality control > NMD Nonsense-Mediated Decay > eRF1-eRF3 aberrant mRNA detection complex
